Glycolysis in Gordonia neofelifaecis NRRL B-59395

Class: Carbohydrate degradation. Proteins placed by automatic annotation (unreviewed entries).

Sub-pathway: D-glyceraldehyde 3-phosphate and glycerone phosphate from D-glucose
Step 2 of 4: glucose-6-phosphate isomerase (EC 5.3.1.9). Genes: pgi (SCNU_12192, F1YKK5)
  alpha-D-glucose 6-phosphate = beta-D-fructose 6-phosphate [RHEA:11816]
Step 3 of 4: 6-phosphofructokinase (EC 2.7.1.11). Genes: pfkA (SCNU_01225, F1YEX4)
  beta-D-fructose 6-phosphate + ATP = beta-D-fructose 1,6-bisphosphate + ADP + H(+) [RHEA:16109]
Step 4 of 4: fructose-bisphosphate aldolase (EC 4.1.2.13). Genes: SCNU_14334 (F1YLS3)
  beta-D-fructose 1,6-bisphosphate = D-glyceraldehyde 3-phosphate + dihydroxyacetone phosphate [RHEA:14729]

Sub-pathway: D-glyceraldehyde 3-phosphate from glycerone phosphate
Step 1 of 1: triose-phosphate isomerase (EC 5.3.1.1). Genes: tpiA (SCNU_04526, F1YGE8)
  D-glyceraldehyde 3-phosphate = dihydroxyacetone phosphate [RHEA:18585]

Sub-pathway: pyruvate from D-glyceraldehyde 3-phosphate
Step 2 of 5: phosphoglycerate kinase (EC 2.7.2.3). Genes: pgk (SCNU_04521, F1YGE7)
  (2R)-3-phosphoglycerate + ATP = (2R)-3-phospho-glyceroyl phosphate + ADP [RHEA:14801]
Step 3 of 5: phosphoglycerate mutase (2,3-diphosphoglycerate-dependent) (EC 5.4.2.11); phosphoglycerate mutase (2,3-diphosphoglycerate-independent) (EC 5.4.2.12). Genes: gpmA (SCNU_09006, F1YIT8)
  (2R)-2-phosphoglycerate = (2R)-3-phosphoglycerate [RHEA:15901]
Step 4 of 5: phosphopyruvate hydratase (EC 4.2.1.11). Genes: eno (SCNU_02352, F1YF17)
  (2R)-2-phosphoglycerate = phosphoenolpyruvate + H2O [RHEA:10164]
Step 5 of 5: pyruvate kinase (EC 2.7.1.40). Genes: SCNU_06860 (F1YH25)
  pyruvate + ATP = phosphoenolpyruvate + ADP + H(+) [RHEA:18157]
